One subsystem of AGORA2 Campylobacter curvus DSM 6644, a genome-scale metabolic model of Campylobacter curvus DSM 6644, version 2.01: 4 reactions and 5 genes.

- Dimethylallyl diphosphate + Isopentenyl diphosphate → Geranyl diphosphate + Diphosphate in the cytosol. Dimethylallyltranstransferase (EC 2.5.1.1), encoded by unknown genes and C514_RS0107360 and unknown gene. Rhea 22411; KEGG R01658; MetaNetX MNXR97512.
- Geranyl diphosphate + Isopentenyl diphosphate → Farnesyl diphosphate + Diphosphate in the cytosol. Geranyltranstransferase (EC 2.5.1.10), encoded by (unknown gene and C514_RS0107360 and unknown genes or C514_RS0107360. Rhea 19364; KEGG R02003; MetaNetX MNXR99634.
- Farnesyl diphosphate + Isopentenyl diphosphate → Diphosphate + trans,trans,cis-Geranylgeranyl diphosphate in the cytosol. Farnesyltranstransferase (Trans, Trans, Cis-Geranylgeranyl Diphosphate-Generating) (EC 2.5.1.-), encoded by C514_RS0100150. MetaNetX MNXR99666.
- proton + Nicotinamide adenine dinucleotide - reduced + O2 + squalene → (S)-2,3-epoxysqualene + Water + Nicotinamide adenine dinucleotide in the cytosol. Squalene epoxidase (nad[c]), encoded by CCVT_RS05385 or CCVT_RS08155 or sodB. MetaNetX MNXR4898.

Genes: C514_RS0107360, C514_RS0100150, CCVT_RS05385, CCVT_RS08155, sodB

Subsystem: Cholesterol metabolism